Pathway: ABC transporters - Sporomusa silvacetica
KEGG pathway ssid02010
Organism: Sporomusa silvacetica (Prokaryotes > Bacteria > other Bacillota > Sporomusa)
Genes are placed on KEGG's reference pathway by orthology. The organism may not use every step.
Only part of this genome's gene assignments is listed here.
Class: Environmental Information Processing > Membrane transport

Interactions and regulation (reference wiring, genes placed by orthology):
- Key: -> activation, -| inhibition, => induced expression, =| repressed expression, --- binding, -+- dissociation, ..> indirect effect, -/- lost interaction, ... state change.
- Sulfate/Thiosulfate is linked to the complex of cysA_2 + cysW + cysT (relation type not given)
- Orthophosphate is linked to the complex of pstB3 + SPSIL_003420 [pstA] + SPSIL_003410 [pstC] + pstS1 (relation type not given)
- Molybdate/Tungstate is linked to SPSIL_021800 [wtpA]/SPSIL_030150 [wtpA] (relation type not given)
- Tungstate is linked to the complex of btuD_6 + tupB + tupA (relation type not given)
- Nitrate/Nitrite/Cyanate is linked to nrtD_1 (relation type not given)
- L-Glutamine is linked to the complex of glnQ_5 + glnP_3 + glnH_1/glnH_3 (relation type not given)
- Orthophosphoric monoester is linked to the complex of phnC + phnE + ptxB_1/ptxB_2 (relation type not given)
- Alkanesulfonate is linked to the complex of ssuB_1 group (ssuB_1, nrtD_3, ssuB_2, ssuB_4, ssuB_5) + cmpB_1 group (cmpB_1, ssuC_7, ssuC_9, ssuC_11, cmpB_2, SPSIL_011730 [ssuC]) + ssuA_3 group (ssuA_3, ssuA_4, ssuA_6, ssuA_7, ssuA_8, SPSIL_010640 [ssuA], SPSIL_011750 [ssuA]) (relation type not given)
- L-Aspartate/L-Glutamate/L-Glutamine is linked to the complex of peb1A + glnP_2/glnM + glnQ_4 (relation type not given)
- Lipo-oligosaccharide is linked to the complex of lnrL_2 + yadH_2 (relation type not given)
- Fe3+ is linked to the complex of btuD_10 + SPSIL_034580 [afuB] + SPSIL_024120 [afuA]/SPSIL_034560 [afuA] (relation type not given)
- Molybdate is linked to the complex of cysA_1 + SPSIL_048090 [modB] + modA_1 group (modA_1, modA_2, modA_3, modA_4) (relation type not given)
- L-Cystine is linked to the complex of tcyN + tcyM + tcyL + tcyK (relation type not given)
- L-Arginine/L-Lysine/L-Histidine is linked to btuD_8 (relation type not given)
- Lipopolysaccharide is linked to the complex of lptB_3 + SPSIL_014530 [lptG]/SPSIL_043130 [lptG] (relation type not given)
- Heme is linked to the complex of lnrL_1/yxlF + SPSIL_006230 [ccmB]/SPSIL_036810 [ccmB] + ccsA_1/ccsA_2 (relation type not given)
- Maltose/Maltodextrin is linked to msmX (relation type not given)
- Galactose oligosaccharide/Cyclomaltodextrin/Maltodextrin is linked to msmX (relation type not given)
- L-Lysine is linked to the complex of glnQ_3 + artP/SPSIL_012760 [lysX1] (relation type not given)
- L-Valine/L-Leucine/L-Isoleucine is linked to the complex of livF_1 group (livF_1, livF_2, livF_4, livF_5, livF_7) + lptB_1 group (lptB_1, lptB_2, lptB_4, tcyC, lptB_6) + livH_4 group (livH_4, SPSIL_017560 [livM], SPSIL_053810 [livM], SPSIL_058820 [livM]) + livH_1 group (livH_1, livH_2, livH_5, livH_6, livH_8) + braC_1 group (braC_1, braC_2, braC_3, livK_1, braC_4, braC_5, livK_2, SPSIL_024980 [livK]) (relation type not given)
- Melibiose/Raffinose/Isomaltotriose is linked to msmX (relation type not given)
- Mannitol/D-Sorbitol is linked to msmX (relation type not given)
- D-Methionine is linked to the complex of metN_1 group (metN_1, metN2, metN_2, btuD_11) + metI_1 group (metI_1, metI_2, metI_3, metI_4) + metQ_1 group (metQ_1, metQ_2, metQ_3, metQ_4, metQ_5) (relation type not given)
- Urea is linked to the complex of livF_3/livF_6 + artM_1/lptB_5 + SPSIL_039420 [urtC]/SPSIL_056860 [urtC] + livH_3/livH_7 + amiC_3/amiC_4 (relation type not given)
- Sucrose/Maltose/alpha,alpha-Trehalose is linked to msmX (relation type not given)
- Oligopeptide is linked to gsiA/oppF (relation type not given)
- Nickel(2+) is linked to the complex of nikC + nikB + nikA (relation type not given)
- Cellobiose is linked to msmX (relation type not given)
- alpha-1,5-L-Arabinobiose/alpha-1,5-L-Arabinotriose/alpha-1,5-L-Arabinotetraose is linked to msmX (relation type not given)
- Chitobiose is linked to msmX (relation type not given)
- Phospholipid is linked to the complex of mkl + mlaE + SPSIL_043440 [mlaD] (relation type not given)
- D-Glucose/D-Mannose is linked to msmX (relation type not given)
- Adenosine/Inosine/Uridine is linked to the complex of tmpC + SPSIL_033270 [nupC] + mglA_1 + SPSIL_033280 [nupB] (relation type not given)
- Zinc cation is linked to the complex of znuC + znuB + znuA (relation type not given)
- AI-2/D-Ribose/D-Xylose is linked to the complex of rbsA + btuD_1/rbsC/SPSIL_002300 [rbsC] + SPSIL_002280 [rbsB]/SPSIL_054230 [rbsB] (relation type not given)
- Cobalt ion is linked to the complex of ecfT_3 + larMN/cbiM + cbiO (relation type not given)
- Nickel is linked to the complex of ecfT_3 + larMN/cbiM + cbiO (relation type not given)
- Biotin is linked to bioY (relation type not given)
- Biotin is linked to the complex of ecfT_1/ecfT_2 + ecfA1_2 + bioY + ecfA2_1/ecfA2_2 (relation type not given)
- sn-Glycerol 3-phosphate is linked to ugpB (relation type not given)

Genes:
- lptB_1 (SPSIL_017570): (GenBank) Lipopolysaccharide export system ATP-binding protein LptB [K01995]
- lptB_2 (SPSIL_039230): (GenBank) Lipopolysaccharide export system ATP-binding protein LptB [K01995]
- lptB_4 (SPSIL_048690): (GenBank) Lipopolysaccharide export system ATP-binding protein LptB [K01995]
- tcyC (SPSIL_053870): (GenBank) L-cystine import ATP-binding protein TcyC [K01995]
- lptB_6 (SPSIL_058810): (GenBank) Lipopolysaccharide export system ATP-binding protein LptB [K01995]
- livF_1 (SPSIL_017580): (GenBank) High-affinity branched-chain amino acid transport ATP-binding protein LivF [K01996]
- livF_2 (SPSIL_039220): (GenBank) High-affinity branched-chain amino acid transport ATP-binding protein LivF [K01996]
- livF_4 (SPSIL_048680): (GenBank) High-affinity branched-chain amino acid transport ATP-binding protein LivF [K01996]
- livF_5 (SPSIL_053860): (GenBank) High-affinity branched-chain amino acid transport ATP-binding protein LivF [K01996]
- livF_7 (SPSIL_058800): (GenBank) High-affinity branched-chain amino acid transport ATP-binding protein LivF [K01996]
- livH_1 (SPSIL_017550): (GenBank) High-affinity branched-chain amino acid transport system permease protein LivH [K01997]
- livH_2 (SPSIL_039250): (GenBank) High-affinity branched-chain amino acid transport system permease protein LivH [K01997]
- livH_5 (SPSIL_048710): (GenBank) High-affinity branched-chain amino acid transport system permease protein LivH [K01997]
- livH_6 (SPSIL_053820): (GenBank) High-affinity branched-chain amino acid transport system permease protein LivH [K01997]
- livH_8 (SPSIL_058830): (GenBank) High-affinity branched-chain amino acid transport system permease protein LivH [K01997]
- SPSIL_017560: hypothetical protein [K01998]
- livH_4 (SPSIL_048700): (GenBank) High-affinity branched-chain amino acid transport system permease protein LivH [K01998]
- SPSIL_053810: hypothetical protein [K01998]
- SPSIL_058820: hypothetical protein [K01998]
- braC_1 (SPSIL_012360): (GenBank) Leucine-, isoleucine-, valine-, threonine-, and alanine-binding protein [K01999]
- braC_2 (SPSIL_017540): (GenBank) Leucine-, isoleucine-, valine-, threonine-, and alanine-binding protein [K01999]
- SPSIL_024980: Leu/Ile/Val-binding protein [K01999]
- braC_3 (SPSIL_039260): (GenBank) Leucine-, isoleucine-, valine-, threonine-, and alanine-binding protein [K01999]
- livK_1 (SPSIL_046050): (GenBank) Leucine-specific-binding protein [K01999]
- braC_4 (SPSIL_048720): (GenBank) Leucine-, isoleucine-, valine-, threonine-, and alanine-binding protein [K01999]
- braC_5 (SPSIL_053850): (GenBank) Leucine-, isoleucine-, valine-, threonine-, and alanine-binding protein [K01999]
- livK_2 (SPSIL_058840): (GenBank) Leucine-specific-binding protein [K01999]
- cbiO (SPSIL_050680): (GenBank) Cobalt import ATP-binding protein CbiO [K02006]
- larMN (SPSIL_032820): (GenBank) putative fused nickel transport protein LarMN [K02007]
- cbiM (SPSIL_050660): (GenBank) Cobalt transport protein CbiM [K02007]
- ecfT_3 (SPSIL_050670): (GenBank) Energy-coupling factor transporter transmembrane protein EcfT [K02008]
- btuD_10 (SPSIL_034590): (GenBank) Vitamin B12 import ATP-binding protein BtuD [K02010; EC 7.2.2.7]
- SPSIL_034580: hypothetical protein [K02011]
- SPSIL_024120: hypothetical protein [K02012]
- SPSIL_034560: hypothetical protein [K02012]
- cysA_1 (SPSIL_032040): (GenBank) Sulfate/thiosulfate import ATP-binding protein CysA [K02017; EC 7.3.2.5]
- SPSIL_048090: hypothetical protein [K02018]
- modA_1 (SPSIL_036110): (GenBank) Molybdate-binding protein ModA [K02020]
- modA_2 (SPSIL_048100): (GenBank) Molybdate-binding protein ModA [K02020]
- modA_3 (SPSIL_048110): (GenBank) Molybdate-binding protein ModA [K02020]
- modA_4 (SPSIL_057350): (GenBank) Molybdate-binding protein ModA [K02020]
- pstB3 (SPSIL_003370): (GenBank) Phosphate import ATP-binding protein PstB 3 [K02036; EC 7.3.2.1]
- SPSIL_003410: hypothetical protein [K02037]
- SPSIL_003420: hypothetical protein [K02038]
- pstS1 (SPSIL_003400): (GenBank) Phosphate-binding protein PstS 1 [K02040]
- phnC (SPSIL_045900): (GenBank) Phosphate-import ATP-binding protein PhnC [K02041; EC 7.3.2.2]
- phnE (SPSIL_045890): (GenBank) Phosphate-import permease protein PhnE [K02042]
- ptxB_1 (SPSIL_029350): (GenBank) putative phosphite transport system-binding protein PtxB [K02044]
- ptxB_2 (SPSIL_045910): (GenBank) putative phosphite transport system-binding protein PtxB [K02044]
- cysA_2 (SPSIL_035710): (GenBank) Sulfate/thiosulfate import ATP-binding protein CysA [K02045; EC 7.3.2.3]
- cysT (SPSIL_035730): (GenBank) Sulfate transport system permease protein CysT [K02046]
- cysW (SPSIL_035720): (GenBank) Sulfate transport system permease protein CysW [K02047]
- mkl (SPSIL_043450): (GenBank) putative ribonucleotide transport ATP-binding protein mkl [K02065]
- mlaE (SPSIL_043460): (GenBank) Intermembrane phospholipid transport system permease protein MlaE [K02066]
- SPSIL_043440: hypothetical protein [K02067]
- metN_1 (SPSIL_000290): (GenBank) Methionine import ATP-binding protein MetN [K02071]
- metN2 (SPSIL_011100): (GenBank) Methionine import ATP-binding protein MetN 2 [K02071]
- metN_2 (SPSIL_011620): (GenBank) Methionine import ATP-binding protein MetN [K02071]
- btuD_11 (SPSIL_050540): (GenBank) Vitamin B12 import ATP-binding protein BtuD [K02071]
- metI_1 (SPSIL_000300): (GenBank) D-methionine transport system permease protein MetI [K02072]
- metI_2 (SPSIL_011090): (GenBank) D-methionine transport system permease protein MetI [K02072]
- metI_3 (SPSIL_011630): (GenBank) D-methionine transport system permease protein MetI [K02072]
- metI_4 (SPSIL_050530): (GenBank) D-methionine transport system permease protein MetI [K02072]
- metQ_1 (SPSIL_000320): (GenBank) D-methionine-binding lipoprotein MetQ [K02073]
- metQ_2 (SPSIL_011080): (GenBank) putative D-methionine-binding lipoprotein MetQ [K02073]
- metQ_3 (SPSIL_011640): (GenBank) D-methionine-binding lipoprotein MetQ [K02073]
- metQ_4 (SPSIL_037340): (GenBank) D-methionine-binding lipoprotein MetQ [K02073]
- metQ_5 (SPSIL_050520): (GenBank) D-methionine-binding lipoprotein MetQ [K02073]
- lnrL_1 (SPSIL_006220): (GenBank) Linearmycin resistance ATP-binding protein LnrL [K02193; EC 7.6.2.5]
- yxlF (SPSIL_036800): (GenBank) putative ABC transporter ATP-binding protein YxlF [K02193; EC 7.6.2.5]
- SPSIL_006230: hypothetical protein [K02194]
- SPSIL_036810: hypothetical protein [K02194]
- ccsA_1 (SPSIL_006240): (GenBank) Cytochrome c biogenesis protein CcsA [K02195]
- ccsA_2 (SPSIL_036820): (GenBank) Cytochrome c biogenesis protein CcsA [K02195]
- bacA_1 (SPSIL_001900): (GenBank) Vitamin B12 transport ATP-binding protein BacA [K02471]
- bacA_2 (SPSIL_010840): (GenBank) Vitamin B12 transport ATP-binding protein BacA [K02471]
- bacA_3 (SPSIL_011340): (GenBank) Vitamin B12 transport ATP-binding protein BacA [K02471]
- bioY (SPSIL_053540): (GenBank) Biotin transporter BioY [K03523]
- tupA (SPSIL_030160): (GenBank) Tungstate-binding protein TupA [K05772]
- tupB (SPSIL_017780): (GenBank) Tungstate uptake system permease protein TupB [K05773]
- ugpB (SPSIL_017320): (GenBank) sn-glycerol-3-phosphate-binding periplasmic protein UgpB [K05813]
- btuD_6 (SPSIL_017790): (GenBank) Vitamin B12 import ATP-binding protein BtuD [K06857; EC 7.3.2.6]
- lptB_3 (SPSIL_043140): (GenBank) Lipopolysaccharide export system ATP-binding protein LptB [K06861; EC 7.5.2.5]
- tmpC (SPSIL_033300): (GenBank) Membrane lipoprotein TmpC [K07335]
- yadH_2 (SPSIL_053180): (GenBank) Inner membrane transport permease YadH [K09694]
- lnrL_2 (SPSIL_053190): (GenBank) Linearmycin resistance ATP-binding protein LnrL [K09695]
- ftsX (SPSIL_041950): (GenBank) Cell division protein FtsX [K09811]
- ftsE (SPSIL_041960): (GenBank) Cell division ATP-binding protein FtsE [K09812]
- znuA (SPSIL_055160): (GenBank) High-affinity zinc uptake system binding-protein ZnuA [K09815]
- znuB (SPSIL_055180): (GenBank) High-affinity zinc uptake system membrane protein ZnuB [K09816]
- znuC (SPSIL_055170): (GenBank) Zinc import ATP-binding protein ZnuC [K09817; EC 7.2.2.20]
- glnH_1 (SPSIL_000660): (GenBank) Glutamine-binding periplasmic protein [K10036]
- glnH_3 (SPSIL_042140): (GenBank) Glutamine-binding periplasmic protein [K10036]
- glnP_3 (SPSIL_042130): (GenBank) Glutamine transport system permease protein GlnP [K10037]
- glnQ_5 (SPSIL_042120): (GenBank) Glutamine transport ATP-binding protein GlnQ [K10038; EC 7.4.2.1]
- peb1A (SPSIL_037990): (GenBank) Major cell-binding factor [K10039]
- glnP_2 (SPSIL_037970): (GenBank) putative glutamine ABC transporter permease protein GlnP [K10040]
- glnM (SPSIL_037980): (GenBank) putative glutamine ABC transporter permease protein GlnM [K10040]
- glnQ_4 (SPSIL_038000): (GenBank) Glutamine transport ATP-binding protein GlnQ [K10041; EC 7.4.2.1]
- msmX (SPSIL_017330): (GenBank) Oligosaccharides import ATP-binding protein MsmX [K10112; EC 7.5.2.-]
- SPSIL_002280: hypothetical protein [K10439]
- SPSIL_054230: hypothetical protein [K10439]
- btuD_1 (SPSIL_002290): (GenBank) Vitamin B12 import ATP-binding protein BtuD [K10440]
- SPSIL_002300: hypothetical protein [K10440]
- rbsC (SPSIL_054240): (GenBank) Ribose import permease protein RbsC [K10440]
- rbsA (SPSIL_054250): (GenBank) Ribose import ATP-binding protein RbsA [K10441; EC 7.5.2.7]
- gsiA (SPSIL_017460): (GenBank) Glutathione import ATP-binding protein GsiA [K10823]
- oppF (SPSIL_039170): (GenBank) Oligopeptide transport ATP-binding protein OppF [K10823]
- SPSIL_043240: Putative multidrug export ATP-binding/permease protein [K11085; EC 7.5.2.6]
- SPSIL_014530: hypothetical protein [K11720]
- SPSIL_043130: hypothetical protein [K11720]
- amiC_3 (SPSIL_039440): (GenBank) Aliphatic amidase expression-regulating protein [K11959]
- amiC_4 (SPSIL_056880): (GenBank) Aliphatic amidase expression-regulating protein [K11959]
- livH_3 (SPSIL_039430): (GenBank) High-affinity branched-chain amino acid transport system permease protein LivH [K11960]
- livH_7 (SPSIL_056870): (GenBank) High-affinity branched-chain amino acid transport system permease protein LivH [K11960]
- SPSIL_039420: hypothetical protein [K11961]
- SPSIL_056860: hypothetical protein [K11961]
- artM_1 (SPSIL_039410): (GenBank) Arginine transport ATP-binding protein ArtM [K11962]
- lptB_5 (SPSIL_056850): (GenBank) Lipopolysaccharide export system ATP-binding protein LptB [K11962]
- livF_3 (SPSIL_039400): (GenBank) High-affinity branched-chain amino acid transport ATP-binding protein LivF [K11963]
- livF_6 (SPSIL_056840): (GenBank) High-affinity branched-chain amino acid transport ATP-binding protein LivF [K11963]
- SPSIL_021800: hypothetical protein [K15495]
- SPSIL_030150: hypothetical protein [K15495]
- SPSIL_010640: hypothetical protein [K15553]
- SPSIL_011750: hypothetical protein [K15553]
- ssuA_3 (SPSIL_026430): (GenBank) Putative aliphatic sulfonates-binding protein [K15553]
- ssuA_4 (SPSIL_034770): (GenBank) Putative aliphatic sulfonates-binding protein [K15553]
- ssuA_6 (SPSIL_046430): (GenBank) Putative aliphatic sulfonates-binding protein [K15553]
- ssuA_7 (SPSIL_046450): (GenBank) Putative aliphatic sulfonates-binding protein [K15553]
- ssuA_8 (SPSIL_046520): (GenBank) Putative aliphatic sulfonates-binding protein [K15553]
- cmpB_1 (SPSIL_010620): (GenBank) Bicarbonate transport system permease protein CmpB [K15554]
- SPSIL_011730: hypothetical protein [K15554]
- ssuC_7 (SPSIL_026420): (GenBank) Putative aliphatic sulfonates transport permease protein SsuC [K15554]
- ssuC_9 (SPSIL_034760): (GenBank) Putative aliphatic sulfonates transport permease protein SsuC [K15554]
- ssuC_11 (SPSIL_046470): (GenBank) Putative aliphatic sulfonates transport permease protein SsuC [K15554]
- cmpB_2 (SPSIL_046510): (GenBank) Bicarbonate transport system permease protein CmpB [K15554]
- ssuB_1 (SPSIL_011740): (GenBank) Aliphatic sulfonates import ATP-binding protein SsuB [K15555; EC 7.6.2.14]
- nrtD_3 (SPSIL_026410): (GenBank) Nitrate import ATP-binding protein NrtD [K15555; EC 7.6.2.14]
- ssuB_2 (SPSIL_034750): (GenBank) Aliphatic sulfonates import ATP-binding protein SsuB [K15555; EC 7.6.2.14]
- ssuB_4 (SPSIL_046460): (GenBank) Aliphatic sulfonates import ATP-binding protein SsuB [K15555; EC 7.6.2.14]
- ssuB_5 (SPSIL_046500): (GenBank) Aliphatic sulfonates import ATP-binding protein SsuB [K15555; EC 7.6.2.14]
- nrtD_1 (SPSIL_010630): (GenBank) Nitrate import ATP-binding protein NrtD [K15579]
- nikA (SPSIL_017420): (GenBank) Nickel-binding periplasmic protein [K15584]
- nikB (SPSIL_017430): (GenBank) Nickel transport system permease protein NikB [K15585]
- nikC (SPSIL_017440): (GenBank) Nickel transport system permease protein NikC [K15586]
- SPSIL_001350: putative ABC transporter ATP-binding/permease protein [K16012]
- cydD (SPSIL_001340): (GenBank) ATP-binding/permease protein CydD [K16013]
- ecfT_1 (SPSIL_000410): (GenBank) Energy-coupling factor transporter transmembrane protein EcfT [K16785]
- ecfT_2 (SPSIL_004580): (GenBank) Energy-coupling factor transporter transmembrane protein EcfT [K16785]
- ecfA1_2 (SPSIL_004560): (GenBank) Energy-coupling factor transporter ATP-binding protein EcfA1 [K16786; EC 7.-.-.-]
- ecfA2_1 (SPSIL_000400): (GenBank) Energy-coupling factor transporter ATP-binding protein EcfA2 [K16787; EC 7.-.-.-]
- ecfA2_2 (SPSIL_004570): (GenBank) Energy-coupling factor transporter ATP-binding protein EcfA2 [K16787; EC 7.-.-.-]
- tcyK (SPSIL_011760): (GenBank) L-cystine-binding protein TcyK [K16957]
- tcyL (SPSIL_011770): (GenBank) L-cystine transport system permease protein TcyL [K16958]
- tcyM (SPSIL_011780): (GenBank) L-cystine transport system permease protein TcyM [K16959]
- tcyN (SPSIL_011790): (GenBank) L-cystine import ATP-binding protein TcyN [K16960; EC 7.4.2.1]
- artP (SPSIL_012750): (GenBank) Arginine-binding extracellular protein ArtP [K17073]
- SPSIL_012760: hypothetical protein [K17073]
- glnQ_3 (SPSIL_012770): (GenBank) Glutamine transport ATP-binding protein GlnQ [K17076]
- SPSIL_013030: putative ABC transporter ATP-binding protein [K18887]
- SPSIL_013040: putative ABC transporter ATP-binding protein [K18888]
- btuD_8 (SPSIL_030170): (GenBank) Vitamin B12 import ATP-binding protein BtuD [K23060; EC 7.4.2.1]
- sbp (SPSIL_035740): (GenBank) Sulfate-binding protein [K23163]
- SPSIL_033280: hypothetical protein [K23535]
- SPSIL_033270: hypothetical protein [K23536]
- mglA_1 (SPSIL_033290): (GenBank) Galactose/methyl galactoside import ATP-binding protein MglA [K23537]
